MapMan bin: Protein homeostasis > ubiquitin-proteasome system > ubiquitin-fold protein conjugation > Cullin-based ubiquitylation complexes > CUL3-BTB E3 ubiquitin ligase complexes > BTB/POZ substrate adaptor activities > substrate adaptor (AHT)
Species: Tripterygium wilfordii
Database: MapMan bin assignment (PLAZA 5.0)
Identifier: 19.2.2.8.2.2.7
Parent bin: Protein homeostasis > ubiquitin-proteasome system > ubiquitin-fold protein conjugation > Cullin-based ubiquitylation complexes > CUL3-BTB E3 ubiquitin ligase complexes > BTB/POZ substrate adaptor activities

Genes assigned to this bin (6):
- TWI32G0225
- TWI32G1346
- TWI34G1744
- TWI38G0073
- TWI39G0044
- TWI53G1315
